MapMan bin: Nucleotide metabolism
Species: Ceratophyllum demersum
Database: MapMan bin assignment (PLAZA 5.0)
Identifier: 6
Child terms with annotated genes: Nucleotide metabolism > purines (72); Nucleotide metabolism > pyrimidines (34); Nucleotide metabolism > deoxynucleotides (21)

Nucleotide metabolism > purines (72):
CDE06G2174, CDE11G0169, CDE06G0925, CDE06G1430, CDE05G0407, CDE04G2879, CDE09G1126, CDE05G0587, CDE05G1386, CDE09G0528, CDE08G1256, CDE02G4001, CDE10G0230, CDE06G0462, CDE06G0245, CDE06G1269, CDE06G1747, CDE03G0346, CDE02G3604, CDE05G3471, CDE04G0562, CDE10G0037, CDE08G1451, CDE05G1678, CDE04G0962,
CDE05G1365, CDE02G4249, CDE01G0519, CDE04G0095, CDE02G0137, CDE05G3370, CDE11G0579, CDE05G0219, CDE06G1960, CDE12G0655, CDE06G0368, CDE05G0687, CDE02G0212, CDE08G0821, CDE06G1839, CDE02G0130, CDE04G1661, CDE04G3745, CDE05G3333, CDE05G2880, CDE06G0660, CDE05G0612, CDE04G1847, CDE04G1066, CDE04G0494,
CDE12G0540, CDE02G2749, CDE07G2031, CDE09G0953, CDE08G0243, CDE12G0966, CDE05G1659, CDE04G0596, CDE12G0667, CDE04G1010, CDE02G0075, CDE01G0117, CDE12G0549, CDE06G1447, CDE04G2851, CDE11G0603, CDE02G2990, CDE05G1140, CDE02G4078, CDE07G1558, CDE02G0192, CDE04G0904

Nucleotide metabolism > pyrimidines (34):
- CDE02G1136
- CDE05G3051
- CDE11G0305
- CDE09G1005
- CDE04G2966
- CDE05G2742
- CDE05G0195
- CDE02G1686
- CDE12G0606
- CDE04G2172
- CDE09G0923
- CDE10G0817
- CDE02G3666
- CDE02G3889
- CDE10G0356
- CDE02G3251
- CDE09G1207
- CDE05G3274
- CDE02G2995
- CDE05G2914
- CDE02G3705
- CDE08G0645
- CDE04G1365
- CDE04G3344
- CDE06G2490
- CDE12G0805
- CDE12G0428
- CDE08G1532
- CDE02G1042
- CDE04G1774
- CDE06G1733
- CDE12G0961
- CDE08G0949
- CDE10G0484

Nucleotide metabolism > deoxynucleotides (21):
- CDE09G0325
- CDE02G2512
- CDE04G1100
- CDE02G2210
- CDE02G2766
- CDE05G3089
- CDE12G0017
- CDE11G0249
- CDE04G1837
- CDE02G3489
- CDE04G1048
- CDE04G3793
- CDE04G0937
- CDE02G4046
- CDE08G0479
- CDE06G0797
- CDE05G1358
- CDE04G1975
- CDE06G1994
- CDE07G1288
- CDE12G0639
